G1/S transition

Organism: Cynara cardunculus var. scolymus
Source: Plant Reactome R-CCD-9640887

Inferred computationally, by protein orthology, from the curated rice pathway; names of forms and residue numbers follow that pathway's proteins.

Part of: Mitosis
Sub-pathways:
- Assembly of pre-replication complex (followed by: Activation of pre-replication complex)
- Activation of pre-replication complex

Steps in order:

1. Activation of E2F:DP complex
DP:E2F:RBR => DP:E2F + phospho-Ccrd_002187
Location: nucleoplasm
Catalysed by: Phospho-CDKA:CycD, cyclin-dependent protein serine/threonine kinase activity (EC 2.7.11.22)
Where:
  DP:E2F:RBR = complex of DP, Homologues of E2F1, Ccrd_002187
  DP = any of Ccrd_007599, Homologues of DP transcription factor
  Homologues of DP transcription factor = any of Ccrd_021800, Ccrd_007599
  Homologues of E2F1 = any of Ccrd_013442, Ccrd_007391
  DP:E2F = complex of DP, Homologues of E2F1
  phospho-Ccrd_002187: with phosphorylated residue
  Phospho-CDKA:CycD = complex of CycD, Homologues of Phospho-CDKA-1
  CycD = any of Ccrd_000102, Homologues of CycD3-2, Homologues of CycD4-1
  Homologues of CycD3-2 = any of Ccrd_010801, Ccrd_005468, Ccrd_014911, Ccrd_019011
  Homologues of CycD4-1 = any of Ccrd_022935, Ccrd_014880, Ccrd_022080
  Homologues of Phospho-CDKA-1 = any of phospho-Ccrd_006862, phospho-Ccrd_000659, phospho-Ccrd_026550
  phospho-Ccrd_006862: with phosphorylated residue
  phospho-Ccrd_000659: with phosphorylated residue
  phospho-Ccrd_026550: with phosphorylated residue

Genes (sub-pathways included) (42): Ccrd_000102, Ccrd_000659, Ccrd_001396, Ccrd_002141, Ccrd_002183, Ccrd_002187, Ccrd_002246, Ccrd_003872, Ccrd_004099, Ccrd_004748, Ccrd_005468, Ccrd_006862, Ccrd_007391, Ccrd_007599, Ccrd_008928, Ccrd_009055, Ccrd_009292, Ccrd_009559, Ccrd_009772, Ccrd_010528, Ccrd_010624, Ccrd_010801, Ccrd_012204, Ccrd_012577, Ccrd_013442, Ccrd_013806, Ccrd_014305, Ccrd_014880, Ccrd_014911, Ccrd_015892, Ccrd_016117, Ccrd_019011, Ccrd_020919, Ccrd_021800, Ccrd_022080, Ccrd_022935, Ccrd_023116, Ccrd_023294, Ccrd_023711, Ccrd_025941, Ccrd_026272, Ccrd_026550